# O-Antigen nucleotide sugar biosynthesis - Acetobacterium malicum subsp. dehalogenans
KEGG pathway amaj00541
Organism: Acetobacterium malicum subsp. dehalogenans (Prokaryotes > Bacteria > Clostridia > Acetobacterium)
The steps and any description are KEGG's general ones. This genome's genes are matched to them by orthology.
Only part of this genome's gene assignments is listed here.
Class: Metabolism > Glycan biosynthesis and metabolism

[dTDP-L-Rha biosynthesis, Glc-1P => dTDP-L-Rha (module M00793, complete in this genome)]
Step 1: D-Glucose 1-phosphate => dTDP-glucose. Reaction R02328.
Step 2: dTDP-glucose => dTDP-4-oxo-6-deoxy-D-glucose. dTDP-glucose <=> dTDP-4-oxo-6-deoxy-D-glucose + H2O (R06513, EC 4.2.1.46). Catalysed by dTDP-glucose 4,6-dehydratase: rfbB (ACIUZZ_01160).
Step 3: dTDP-4-oxo-6-deoxy-D-glucose => dTDP-4-dehydro-beta-L-rhamnose. Reaction R06514.
Step 4: dTDP-4-dehydro-beta-L-rhamnose => dTDP-L-rhamnose. dTDP-L-rhamnose + NADP+ <=> dTDP-4-dehydro-beta-L-rhamnose + NADPH + H+ (R02777, EC 1.1.1.133). Catalysed by dTDP-4-dehydrorhamnose reductase: rfbD (ACIUZZ_01145).

[Further reactions]
  UDP-N-acetyl-alpha-D-glucosamine => UDP-2-acetamido-2,6-dideoxy-beta-L-arabino-hexos-4-ulose. UDP-N-acetyl-alpha-D-glucosamine <=> UDP-2-acetamido-2,6-dideoxy-beta-L-arabino-hexos-4-ulose + H2O (R09697, EC 4.2.1.115). Catalysed by UDP-N-acetylglucosamine 4,6-dehydratase: pseB (ACIUZZ_05685).
  2,4-Bis(acetamido)-2,4,6-trideoxy-beta-L-altropyranose => Pseudaminic acid. 2,4-Bis(acetamido)-2,4,6-trideoxy-beta-L-altropyranose + Phosphoenolpyruvate + H2O <=> Pseudaminic acid + Orthophosphate (R09841, EC 2.5.1.97). Catalysed by pseudaminic acid synthase: pseI (ACIUZZ_05710).
  dTDP-4-oxo-6-deoxy-D-glucose => dTDP-4-amino-4,6-dideoxy-D-galactose. dTDP-4-amino-4,6-dideoxy-D-galactose + 2-Oxoglutarate <=> dTDP-4-oxo-6-deoxy-D-glucose + L-Glutamate (R04438, EC 2.6.1.59). Catalysed by dTDP-4-amino-4,6-dideoxygalactose transaminase: rffA (ACIUZZ_08455).
  UDP-N-acetyl-alpha-D-glucosamine <=> UDP-N-acetyl-D-mannosamine (R00420, EC 5.1.3.14). Catalysed by UDP-N-acetylglucosamine 2-epimerase (non-hydrolysing): wecB (ACIUZZ_13800).
  D-Glucose 1-phosphate <=> UDP-glucose. UTP + D-Glucose 1-phosphate <=> Diphosphate + UDP-glucose (R00289, EC 2.7.7.9). Catalysed by UTP--glucose-1-phosphate uridylyltransferase: galU (ACIUZZ_01130).
  N-Acetyl-alpha-D-glucosamine 1-phosphate => UDP-N-acetyl-alpha-D-glucosamine. UTP + N-Acetyl-alpha-D-glucosamine 1-phosphate <=> Diphosphate + UDP-N-acetyl-alpha-D-glucosamine (R00416, EC 2.7.7.23). Catalysed by bifunctional UDP-N-acetylglucosamine pyrophosphorylase / glucosamine-1-phosphate N-acetyltransferase: glmU (ACIUZZ_02640).

[Modules complete in this genome]
  dTDP-L-Rha biosynthesis, Glc-1P => dTDP-L-Rha (M00793)
